Tryptophan metabolism in Paraburkholderia fungorum
Subsystem of Paraburkholderia_fungorum_MAG_03__testmultiplegenomes_RAST_fbamodel_SEED_model (TheMEMOLab/SalmonMicrobialGenomeAtlas_SMGA), a genome-scale metabolic model of Paraburkholderia fungorum. It holds 8 reactions and 9 genes.
The model file names no subsystems; reactions are grouped by the subsystem or pathway that their identifiers have in BiGG, VMH, KEGG or MetaCyc, so a group may be only a fragment of its pathway.

1. Indole-3-acetamide amidohydrolase, EC 3.5.1.4
   H2O + Indole-3-acetamide => NH3 + Indoleacetate  (cytosol_0)
   Genes: Paraburkholderia_fungorum_MAG_03__testmultiplegenomes.RAST.CDS.398 or Paraburkholderia_fungorum_MAG_03__testmultiplegenomes.RAST.CDS.2525 or Paraburkholderia_fungorum_MAG_03__testmultiplegenomes.RAST.CDS.1183

2. L-tryptophan:oxygen 2,3-oxidoreductase (decyclizing), EC 1.13.11.11, 1.13.11.52
   O2 + L-Tryptophan => N-Formylkynurenine  (cytosol_0)
   Genes: Paraburkholderia_fungorum_MAG_03__testmultiplegenomes.RAST.CDS.6161

3. N-Formyl-L-kynurenine amidohydrolase, EC 3.5.1.9
   H2O + N-Formylkynurenine <=> Formate + H+ + L-Kynurenine  (cytosol_0)
   Genes: Paraburkholderia_fungorum_MAG_03__testmultiplegenomes.RAST.CDS.6163

4. L-Kynurenine,NADPH:oxygen oxidoreductase (3-hydroxylating), EC 1.14.13.9
   NADPH + O2 + H+ + L-Kynurenine => H2O + NADP + 3-Hydroxy-L-kynurenine  (cytosol_0)
   Genes: Paraburkholderia_fungorum_MAG_03__testmultiplegenomes.RAST.CDS.1483

5. 3-Hydroxy-L-kynurenine hydrolase, EC 3.7.1.3
   H2O + 3-Hydroxy-L-kynurenine => L-Alanine + H+ + 3-Hydroxyanthranilate  (cytosol_0)
   Genes: Paraburkholderia_fungorum_MAG_03__testmultiplegenomes.RAST.CDS.1508 or Paraburkholderia_fungorum_MAG_03__testmultiplegenomes.RAST.CDS.6162

6. L-Kynurenine hydrolase, EC 3.7.1.3
   H2O + L-Kynurenine <=> L-Alanine + H+ + Anthranilate  (cytosol_0)
   Genes: Paraburkholderia_fungorum_MAG_03__testmultiplegenomes.RAST.CDS.6162 or Paraburkholderia_fungorum_MAG_03__testmultiplegenomes.RAST.CDS.1508

7. 3-Hydroxyanthranilate:oxygen 3,4-oxidoreductase (decyclizing), EC 1.13.11.6
   O2 + 3-Hydroxyanthranilate => H+ + 2-Amino-3-carboxymuconate semialdehyde  (cytosol_0)
   Genes: Paraburkholderia_fungorum_MAG_03__testmultiplegenomes.RAST.CDS.1510

8. rxn02989
   2-Amino-3-carboxymuconate semialdehyde => H2O + Quinolinate  (cytosol_0)
   Genes: unknown gene